1,4-dihydroxy-2-naphthoate biosynthesis in Pseudokineococcus lusitanus

Class: Quinol/quinone metabolism. Proteins placed by automatic annotation (unreviewed entries).

Sub-pathway: 1,4-dihydroxy-2-naphthoate from chorismate
Step 2 of 7: 2-succinyl-5-enolpyruvyl-6-hydroxy-3-cyclohexene-1-carboxylic-acid synthase (EC 2.2.1.9). Genes: menD (EDC03_1863, A0A3N1HLP2)
  isochorismate + 2-oxoglutarate + H(+) = 5-enolpyruvoyl-6-hydroxy-2-succinyl-cyclohex-3-ene-1-carboxylate + CO2 [RHEA:25593]
Step 4 of 7: o-succinylbenzoate synthase (EC 4.2.1.113). Genes: menC (EDC03_1865, A0A3N1HL88)
  (1R,6R)-6-hydroxy-2-succinyl-cyclohexa-2,4-diene-1-carboxylate = 2-succinylbenzoate + H2O [RHEA:10196]
Step 6 of 7: 1,4-dihydroxy-2-naphthoyl-CoA synthase (EC 4.1.3.36). Genes: menB (EDC03_1867, A0A3N1HLC1)
  2-succinylbenzoyl-CoA + H(+) = 1,4-dihydroxy-2-naphthoyl-CoA + H2O [RHEA:26562]
